Type V secretion system in Elioraea tepida MS-P2

Genome GCF_019203965.1 (Alphaproteobacteria); 1 of 4 orthologous groups present.

- FhaC, Two-partner (type Vb) secretion system  protein, HlyB/FhaC/ShlB/HecB family (COG2831): KO353_RS09185 (WP_218284364.1, 584 aa)
Not found in this genome: TamB (COG2911), Hia (COG5295), EstA (COG5571)
